MapMan bin: Coenzyme metabolism > iron-sulfur cluster assembly machinery > cytosolic CIA system > assembly phase > electron donor complex
Species: Glycine max
Database: MapMan bin assignment (MapMan store resource 533)
Identifier: 7.11.3.1.1
Parent bin: Coenzyme metabolism > iron-sulfur cluster assembly machinery > cytosolic CIA system > assembly phase
Child terms with annotated genes: Coenzyme metabolism > iron-sulfur cluster assembly machinery > cytosolic CIA system > assembly phase > electron donor complex > component DRE2 (2); Coenzyme metabolism > iron-sulfur cluster assembly machinery > cytosolic CIA system > assembly phase > electron donor complex > component TAH18 (1)

Coenzyme metabolism > iron-sulfur cluster assembly machinery > cytosolic CIA system > assembly phase > electron donor complex > component DRE2 (2):
- glyma.11g103000
- LOC100802432 (anamorsin homolog)

Coenzyme metabolism > iron-sulfur cluster assembly machinery > cytosolic CIA system > assembly phase > electron donor complex > component TAH18 (1):
LOC100811073
